A KEGG organism pathway
Organism: Pseudaeromonas aegiceratis (Prokaryotes > Bacteria > other Gammaproteobacteria > Pseudaeromonas)
The steps and any description are KEGG's general ones. This genome's genes are matched to them by orthology.

[Reaction sequence 1]
1. L-Glutamate => N-Acetyl-L-glutamate. Acetyl-CoA + L-Glutamate <=> CoA + N-Acetyl-L-glutamate (R00259, EC 2.3.1.1). Catalysed by amino-acid N-acetyltransferase: argA (ABHF91_06120).
2. N-Acetyl-L-glutamate => N-Acetyl-L-glutamate 5-phosphate. ATP + N-Acetyl-L-glutamate <=> ADP + N-Acetyl-L-glutamate 5-phosphate (R02649, EC 2.7.2.8). Catalysed by acetylglutamate kinase: argB (ABHF91_01765).
3. N-Acetyl-L-glutamate 5-phosphate => N-Acetyl-L-glutamate 5-semialdehyde. N-Acetyl-L-glutamate 5-semialdehyde + Orthophosphate + NADP+ <=> N-Acetyl-L-glutamate 5-phosphate + NADPH + H+ (R03443, EC 1.2.1.38). Catalysed by N-acetyl-gamma-glutamyl-phosphate reductase: argC (ABHF91_01760).
4. N-Acetyl-L-glutamate 5-semialdehyde => N-Acetylornithine. N-Acetylornithine + 2-Oxoglutarate <=> N-Acetyl-L-glutamate 5-semialdehyde + L-Glutamate (R02283, EC 2.6.1.11). Catalysed by acetylornithine/N-succinyldiaminopimelate aminotransferase: ABHF91_03335.
5. N-Acetylornithine => L-Ornithine. N-Acetylornithine + H2O <=> Acetate + L-Ornithine (R00669, EC 3.5.1.16). Catalysed by acetylornithine deacetylase: argE (ABHF91_01755).

[Reaction sequence 2]
1. Carbamoyl phosphate + L-Ornithine => L-Citrulline. Carbamoyl phosphate + L-Ornithine <=> Orthophosphate + L-Citrulline (R01398, EC 2.1.3.3). Catalysed by ornithine carbamoyltransferase: ABHF91_01770.
2. L-Citrulline + L-Aspartate => N-(L-Arginino)succinate. ATP + L-Citrulline + L-Aspartate <=> AMP + Diphosphate + N-(L-Arginino)succinate (R01954, EC 6.3.4.5). Catalysed by argininosuccinate synthase: ABHF91_01775.
3. N-(L-Arginino)succinate => L-Arginine + Fumarate. N-(L-Arginino)succinate <=> Fumarate + L-Arginine (R01086, EC 4.3.2.1). Catalysed by argininosuccinate lyase: argH (ABHF91_01780).

[Reaction sequence 3 (genes listed for only part of it)]
1. Ammonia => L-Glutamine. ATP + L-Glutamate + Ammonia <=> ADP + Orthophosphate + L-Glutamine (R00253, EC 6.3.1.2). Catalysed by glutamine synthetase: glnA (ABHF91_16195).
2. L-Glutamine => Carbamoyl phosphate. 2 ATP + L-Glutamine + HCO3- + H2O <=> 2 ADP + Orthophosphate + L-Glutamate + Carbamoyl phosphate (R00575, EC 6.3.5.5). Catalysed by carbamoyl-phosphate synthase large subunit: carB (ABHF91_10935); carbamoyl-phosphate synthase small subunit: carA (ABHF91_10940).
3. Carbamoyl phosphate => L-Citrulline. Reaction R01398 (ABHF91_01770), as in step 1 of reaction sequence 2.
4. L-Citrulline => N-(L-Arginino)succinate. Reaction R01954 (ABHF91_01775), as in step 2 of reaction sequence 2.
5. N-(L-Arginino)succinate => L-Arginine. Reaction R01086 (argH), as in step 3 of reaction sequence 2.
6. L-Arginine => CO2 + Ammonia. Reaction R13308. No gene is listed for this step.

[Further reactions]
- N-Acetyl-L-citrulline => L-Citrulline. N-Acetyl-L-citrulline + H2O <=> Acetate + L-Citrulline (R09107, EC 3.5.1.16). Catalysed by acetylornithine deacetylase: argE.
- L-Glutamine => Ammonia. L-Glutamine + H2O <=> L-Glutamate + Ammonia (R00256, EC 6.3.5.5). Catalysed by carbamoyl-phosphate synthase large subunit: carB; carbamoyl-phosphate synthase small subunit: carA.
- Urea <=> Urea-1-carboxylate. ATP + Urea + HCO3- <=> ADP + Orthophosphate + Urea-1-carboxylate (R00774, EC 6.3.4.6). Catalysed by urea/guanidine carboxylase: uca (ABHF91_08650).
- Urea-1-carboxylate => CO2. Urea-1-carboxylate + H2O <=> 2 CO2 + 2 Ammonia (R00005, EC 3.5.1.54). Catalysed by allophanate hydrolase: atzF (ABHF91_08655).
- Urea => Ammonia + HCO3-. Urea + 2 H2O <=> HCO3- + 2 Ammonia (R13420, EC 3.5.1.5). Catalysed by urease subunit alpha: ureC (ABHF91_08600); urease subunit beta: ABHF91_08605; urease subunit gamma: ABHF91_08610.
- 2-Oxoglutarate => L-Glutamate. L-Alanine + 2-Oxoglutarate <=> Pyruvate + L-Glutamate (R00258, EC 2.6.1.2). Catalysed by alanine-synthesizing transaminase: ABHF91_06655.

Name of this pathway: Arginine biosynthesis - Pseudaeromonas aegiceratis
KEGG pathway pagi00220
Class: Metabolism > Amino acid metabolism

[Modules complete in this genome]
- Ornithine biosynthesis, glutamate => ornithine (M00028)
- Arginine biosynthesis, ornithine => arginine (M00844)
